Pathway: O-Antigen nucleotide sugar biosynthesis - Streptomyces hundungensis
KEGG pathway shun00541
Organism: Streptomyces hundungensis (Prokaryotes > Bacteria > Actinomycetota > Streptomyces)
The steps and any description are KEGG's general ones. This genome's genes are matched to them by orthology.
Class: Metabolism > Glycan biosynthesis and metabolism

The O-antigen is a repetitive glycan polymer with a repeat unit of two to six sugar residues, and comprises the outermost and immunogenic domain of the lipopolysaccharide (map00540). Most of the sugar residues are derived from nucleotide sugars and the genes for their biosynthesis seem to be well conserved among Gram-negative bacterial species. They include UDP-sugars synthesized from Glc-1P via UDP-Glc or from GlcNAc-1P via UDP-GlcNAc, GDP-sugars synthesized from Fru-6P via GDP-Man, and dTDP-sugars and CDP-sugars synthesized from Glc-1P via dTDP-Glc and CDP-Glc, respectively. CMP-sugars are also synthesized from UDP-GlcNAc. The O-antigen nucleotide sugar biosynthesis genes often form gene clusters with glycosyltransferase genes and other processing genes such as for translocation and polymerization.

## dTDP-L-Rha biosynthesis, Glc-1P => dTDP-L-Rha (module M00793, partly present)
Step 1: D-Glucose 1-phosphate => dTDP-glucose. dTTP + D-Glucose 1-phosphate <=> Diphosphate + dTDP-glucose (R02328, EC 2.7.7.24). Catalysed by glucose-1-phosphate thymidylyltransferase: rfbA (DWB77_01907), rmlA (DWB77_05145).
Step 2: dTDP-glucose => dTDP-4-oxo-6-deoxy-D-glucose. dTDP-glucose <=> dTDP-4-oxo-6-deoxy-D-glucose + H2O (R06513, EC 4.2.1.46). Catalysed by dTDP-glucose 4,6-dehydratase: strE_1 (DWB77_00042), strE_2 (DWB77_01908), strE_4 (DWB77_05144).
Step 3: dTDP-4-oxo-6-deoxy-D-glucose <=> dTDP-4-dehydro-beta-L-rhamnose (R06514, EC 5.1.3.13). Catalysed by dTDP-4-dehydrorhamnose 3,5-epimerase: rmlC_1 (DWB77_00766).
Step 4: dTDP-4-dehydro-beta-L-rhamnose => dTDP-L-rhamnose. Reaction R02777. No gene is listed for this step.

## Further reactions
- UDP-glucose => UDP-glucuronate. UDP-glucose + H2O + 2 NAD+ <=> UDP-glucuronate + 2 NADH + 2 H+ (R00286, EC 1.1.1.22). Catalysed by UDPglucose 6-dehydrogenase: rkpK (DWB77_04623).
- N-Acetyl-D-mannosamine 6-phosphate <=> N-Acetylneuraminate 9-phosphate. N-Acetylneuraminate 9-phosphate + Orthophosphate <=> N-Acetyl-D-mannosamine 6-phosphate + Phosphoenolpyruvate + H2O (R04435, EC 2.5.1.56). Catalysed by N-acetylneuraminate synthase: legI (DWB77_03039).
- Sedoheptulose 7-phosphate <=> D-glycero-beta-D-manno-Heptose 7-phosphate (R05645, EC 5.3.1.28). Catalysed by D-sedoheptulose 7-phosphate isomerase: gmhA1 (DWB77_00994).
- D-Glucose 1-phosphate <=> CDP-glucose. CTP + D-Glucose 1-phosphate <=> Diphosphate + CDP-glucose (R00956, EC 2.7.7.33). Catalysed by glucose-1-phosphate cytidylyltransferase: rfbF_1 (DWB77_00759).
- UDP-N-acetyl-alpha-D-glucosamine => UDP-N-acetyl-2-amino-2-deoxy-D-glucuronate. UDP-N-acetyl-alpha-D-glucosamine + 2 NAD+ + H2O <=> UDP-N-acetyl-2-amino-2-deoxy-D-glucuronate + 2 NADH + 2 H+ (R00421, EC 1.1.1.136). Catalysed by UDP-N-acetyl-D-glucosamine dehydrogenase: wbpA (DWB77_03142).
- Sedoheptulose 7-phosphate <=> D-glycero-alpha-D-manno-Heptose 7-phosphate (R09769, EC 5.3.1.28). Catalysed by D-sedoheptulose 7-phosphate isomerase: gmhA1.
- N-Acetyl-D-mannosamine => N-Acetylneuraminate. N-Acetylneuraminate + Orthophosphate <=> N-Acetyl-D-mannosamine + Phosphoenolpyruvate + H2O (R01804, EC 2.5.1.56). Catalysed by N-acetylneuraminate synthase: legI.
- D-Mannose 1-phosphate <=> GDP-mannose. GTP + D-Mannose 1-phosphate <=> Diphosphate + GDP-mannose (R00885, EC 2.7.7.13). Catalysed by mannose-1-phosphate guanylyltransferase: cugP_2 (DWB77_04644); mannose-1-phosphate guanylyltransferase / phosphomannomutase: cugP_3 (DWB77_06371).
- D-Glucose 1-phosphate <=> UDP-glucose. UTP + D-Glucose 1-phosphate <=> Diphosphate + UDP-glucose (R00289, EC 2.7.7.9). Catalysed by UTP--glucose-1-phosphate uridylyltransferase: gtaB_1 (DWB77_04480), gtaB_2 (DWB77_07123).
- N-Acetyl-alpha-D-glucosamine 1-phosphate => UDP-N-acetyl-alpha-D-glucosamine. UTP + N-Acetyl-alpha-D-glucosamine 1-phosphate <=> Diphosphate + UDP-N-acetyl-alpha-D-glucosamine (R00416, EC 2.7.7.23). Catalysed by bifunctional UDP-N-acetylglucosamine pyrophosphorylase / glucosamine-1-phosphate N-acetyltransferase: glmU (DWB77_04550).

## Compounds on the reference map, across all species
UDP-glucose; UDP-N-acetyl-alpha-D-glucosamine; UDP-alpha-D-galactose; D-Fructose 6-phosphate; GDP-mannose; D-Glucose 1-phosphate; CMP-N-acetylneuraminate; UDP-glucuronate; UDP-N-acetyl-D-galactosamine; N-Acetylneuraminate; D-Mannose 6-phosphate; GDP-L-fucose; CDP-glucose; UDP-D-galacturonate; D-Mannose 1-phosphate; N-Acetyl-D-mannosamine; dTDP-4-dehydro-beta-L-rhamnose; dTDP-glucose; UDP-N-acetyl-D-mannosamine; CDP-4-dehydro-6-deoxy-D-glucose; GDP-4-dehydro-6-deoxy-D-mannose; CDP-abequose; UDP-L-iduronate; GDP-6-deoxy-D-talose; GDP-6-deoxy-D-mannose; dTDP-6-deoxy-beta-L-talose; dTDP-L-rhamnose; CDP-3,6-dideoxy-D-glucose; CDP-3,6-dideoxy-D-mannose; UDP-alpha-D-galactofuranose; dTDP-4-amino-4,6-dideoxy-D-glucose; CDP-4-dehydro-3,6-dideoxy-D-glucose; dTDP-4-amino-4,6-dideoxy-D-galactose; N-Acetyl-alpha-D-glucosamine 1-phosphate; UDP-N-acetyl-2-amino-2-deoxy-D-glucuronate; UDP-2-acetamido-4-dehydro-2,6-dideoxyglucose; UDP-2-acetamido-4-amino-2,4,6-trideoxy-alpha-D-glucose; dTDP-4-acetamido-4,6-dideoxy-D-glucose; UDP-N-acetyl-D-mannosaminouronate; dTDP-D-fucose; dTDP-4-oxo-6-deoxy-D-glucose; dTDP-3-oxo-6-deoxy-D-glucose; dTDP-3-amino-3,6-dideoxy-D-glucose; UDP-N-acetyl-D-galactosaminuronic acid; CDP-4-dehydro-3,6-dideoxy-D-glucose epimer; CDP-ascarylose; UDP-2,3-diacetamido-2,3-dideoxy-alpha-D-glucuronate; UDP-2,3-diacetamido-2,3-dideoxy-alpha-D-mannuronate; UDP-2-acetamido-2,6-dideoxy-beta-L-arabino-hexos-4-ulose; dTDP-3-amino-3,6-dideoxy-alpha-D-galactopyranose; dTDP-3-dehydro-6-deoxy-alpha-D-galactopyranose; UDP-4-amino-4,6-dideoxy-N-acetyl-beta-L-altrosamine; UDP-2,4-bis(acetamido)-2,4,6-trideoxy-beta-L-altropyranose; 2,4-Bis(acetamido)-2,4,6-trideoxy-beta-L-altropyranose; Pseudaminic acid; CMP-pseudaminic acid; dTDP-3-acetamido-3,6-dideoxy-alpha-D-galactopyranose; UDP-2-acetamido-3-amino-2,3-dideoxy-alpha-D-glucuronate; UDP-2-acetamido-2-deoxy-alpha-D-ribo-hex-3-uluronate; dTDP-4-acetamido-4,6-dideoxy-alpha-D-galactose; GDP-4-dehydro-3,6-dideoxy-alpha-D-mannose; GDP-beta-L-colitose; GDP-4-amino-4,6-dideoxy-alpha-D-mannose; GDP-4-acetamido-4,6-dideoxy-alpha-D-mannose; dTDP-alpha-D-fucofuranose; UDP-2-acetamido-2,6-dideoxy-beta-L-talose; UDP-2-acetamido-2,6-dideoxy-beta-L-lyxo-4-hexulose; UDP-N-acetyl-beta-L-fucosamine; UDP-2-acetamido-2-deoxy-alpha-D-galacturonamide; UDP-2,3-dideoxy-2-acetamido-3-acetamidino-alpha-D-mannuronic acid; UDP-2-acetamido-4-(D-alanylamino)-2,4,6-trideoxy-alpha-D-glucopyranose; UDP-2-acetamido-4-(D-alanylamino)-2,4,6-trideoxy-alpha-D-mannopyranose; 2-Acetamido-4-(D-alanylamino)-2,4,6-trideoxy-D-mannopyranose; 5-N-Acetyl-7-N-(D-alanyl)-legionaminic acid; CMP-5-N-acetyl-7-N-(D-alanyl)-legionaminic acid; UDP-2,4-diacetamido-2,4,6-trideoxy-beta-L-idose; UDP-2,4-diacetamido-2,4,6-trideoxy-beta-L-gulose; 2,4-Diacetamido-2,4,6-trideoxy-beta-L-gulose; 5,7-Diacetamido-3,5,7,9-tetradeoxy-L-glycero-D-galacto-non-2-ulosonic acid; CMP-5,7-diacetamido-3,5,7,9-tetradeoxy-L-glycero-D-galacto-non-2-ulosonic acid; dTDP-3-acetamido-3,6-dideoxy-alpha-D-glucose; UDP-2-acetamido-2,6-dideoxy-beta-L-mannose; UDP-2-acetamido-2,6-dideoxy-beta-L-glucose; UDP-2-acetamido-2,6-dideoxy-alpha-D-galactose; UDP-2-acetamido-2,6-dideoxy-alpha-D-glucose; UDP-2,6-dideoxy-2-acetamidino-beta-L-galactose; UDP-4-amino-4,6-dideoxy-N-acetyl-beta-L-idosamine; GDP-N-formyl-alpha-D-perosamine; UDP-2-acetamido-4-amino-2,4,6-trideoxy-D-galactose; UDP-2-acetamido-2-deoxy-L-altruronic acid

## Related pathways
- Amino sugar and nucleotide sugar metabolism
